Thiamine diphosphate biosynthesis in Puccinia graminis f. sp. tritici CRL 75-36-700-3

Class: Cofactor biosynthesis. Proteins placed by automatic annotation (unreviewed entries).

Sub-pathway: thiamine phosphate from 4-amino-2-methyl-5-diphosphomethylpyrimidine and 4-methyl-5-(2-phosphoethyl)-thiazole
Step 1 of 1: thiamine phosphate synthase (EC 2.5.1.3); hydroxyethylthiazole kinase (EC 2.7.1.50). Genes: PGTG_08842 (E3KEB3)
  4-methyl-5-(2-phosphooxyethyl)-thiazole + 4-amino-2-methyl-5-(diphosphooxymethyl)pyrimidine + H(+) = thiamine phosphate + diphosphate [RHEA:22328]
  2-(2-carboxy-4-methylthiazol-5-yl)ethyl phosphate + 4-amino-2-methyl-5-(diphosphooxymethyl)pyrimidine + 2 H(+) = thiamine phosphate + CO2 + diphosphate [RHEA:47848]
  2-[(2R,5Z)-2-carboxy-4-methylthiazol-5(2H)-ylidene]ethyl phosphate + 4-amino-2-methyl-5-(diphosphooxymethyl)pyrimidine + 2 H(+) = thiamine phosphate + CO2 + diphosphate [RHEA:47844]
  5-(2-hydroxyethyl)-4-methylthiazole + ATP = 4-methyl-5-(2-phosphooxyethyl)-thiazole + ADP + H(+) [RHEA:24212]

Not placed at a step:
Member. Genes: PGTG_10151 (E3KJF6)
  N(6)-(pyridoxal phosphate)-L-lysyl-[4-amino-5-hydroxymethyl-2-methylpyrimidine phosphate synthase] + L-histidyl-[4-amino-5-hydroxymethyl-2-methylpyrimidine phosphate synthase] + 2 Fe(3+) + 4 H2O = L-lysyl-[4-amino-5-hydroxymethyl-2-methylpyrimidine phosphate synthase] + (2S)-2-amino-5-hydroxy-4-oxopentanoyl-[4-amino-5-hydroxymethyl-2-methylpyrimidine phosphate synthase] + 4-amino-2-methyl-5-(phosphooxymethyl)pyrimidine + 3-oxopropanoate + 2 Fe(2+) + 2 H(+) [RHEA:65756]
